Organism: Candidatus Riesia pediculicola USDA. Proteins placed by automatic annotation (unreviewed entries).

Sub-pathway: glutathione from L-cysteine and L-glutamate
Step 1 of 2: glutamate--cysteine ligase (EC 6.3.2.2). Genes: gshA (RIEPE_0054, D4G7M1)
  L-cysteine + L-glutamate + ATP = gamma-L-glutamyl-L-cysteine + ADP + phosphate + H(+) [RHEA:13285]
Step 2 of 2: glutathione synthase (EC 6.3.2.3). Genes: gshB (RIEPE_0063, D4G7M7)
  gamma-L-glutamyl-L-cysteine + glycine + ATP = glutathione + ADP + phosphate + H(+) [RHEA:13557]

Pathway: glutathione biosynthesis (sulfur metabolism) in Candidatus Riesia pediculicola USDA.
